Organism: Rattus norvegicus (translated from human by orthology)

Regulation collected from pathway and interaction resources:
Phosphorylation at Thr573 by Cdk5 [SIGNOR; PMID 17716669]

Target: Stxbp2
Identifier: Q62753
Protein name: Syntaxin-binding protein 2